Organism: Fragaria vesca
Source: MapMan bin assignment (PLAZA 5.0)

Genes assigned to this bin (9):
FvH4_2g23211, FvH4_2g23220, FvH4_3g27100, FvH4_3g44850, FvH4_4g16110, FvH4_5g12310, FvH4_5g30920, FvH4_5g37990, FvH4_7g00060

MapMan bin: Cell wall organisation > cell wall proteins > hydroxyproline-rich glycoprotein activities > arabinogalactan-protein activities > Xylogen-type arabinogalactan protein (XYP/XYLP)
Identifier: 21.4.1.1.4
Parent bin: Cell wall organisation > cell wall proteins > hydroxyproline-rich glycoprotein activities > arabinogalactan-protein activities
